Phosphonate and phosphinate metabolism - Tateyamaria sp. SN3-11
KEGG pathway tate00440
Organism: Tateyamaria sp. SN3-11 (Prokaryotes > Bacteria > Alphaproteobacteria > Tateyamaria)
The steps and any description are KEGG's general ones. This genome's genes are matched to them by orthology.
Only part of this genome's gene assignments is listed here.
Class: Metabolism > Metabolism of other amino acids

Natural products containing carbon-phosphorous bonds, so-called C-P compounds, are derivatives of phosphonate and phosphinate with substitution of alkyl group for hydrogen of phosphorus-hydrogen bonds. C-P compounds have been found in many organisms, but only protists and bacteria, mostly Actinobacteria, have biosynthetic capacity. A common reaction in the biosynthetic pathway is C-P bond forming reaction from phosphoenolpyruvate (PEP) to phosphonopyruvate (PnPy) catalyzed by PEP phosphomutase. 2-Aminoethylphosphonate (AEP) is the most abundant C-P compound in the natural world. AEP derivatives include phosphonoprotein, phosphonoglycan, and phosphonolipid. Other known C-P compounds are bioactive substances used in medicine (antibiotics) and agriculture (herbicide) such as fosfomycin, FR-33289, rhizocticin, and bialaphos.

## Reactions
- Methylphosphonate => alpha-D-Ribose 1-methylphosphonate 5-triphosphate. ATP + Methylphosphonate <=> alpha-D-Ribose 1-methylphosphonate 5-triphosphate + Adenine (R10185, EC 2.7.8.37). Catalysed by alpha-D-ribose 1-methylphosphonate 5-triphosphate synthase subunit PhnL: phnL (ACMHLQ_08550); alpha-D-ribose 1-methylphosphonate 5-triphosphate synthase subunit PhnH: phnH (ACMHLQ_08525); alpha-D-ribose 1-methylphosphonate 5-triphosphate synthase subunit PhnG: phnG (ACMHLQ_08520).
- alpha-D-Ribose 1-methylphosphonate 5-triphosphate => alpha-D-Ribose 1-methylphosphonate 5-phosphate. alpha-D-Ribose 1-methylphosphonate 5-triphosphate + H2O <=> alpha-D-Ribose 1-methylphosphonate 5-phosphate + Diphosphate (R10186, EC 3.6.1.63). Catalysed by alpha-D-ribose 1-methylphosphonate 5-triphosphate diphosphatase: ACMHLQ_08510.
